# Purine metabolism - Giardia lamblia
KEGG pathway gla00230
Organism: Giardia lamblia (Eukaryotes > Protists > Metamonada > Diplomonads)
The steps and any description are KEGG's general ones. This genome's genes are matched to them by orthology.
Only part of this genome's gene assignments is listed here.
Class: Metabolism > Nucleotide metabolism

Adenine ribonucleotide biosynthesis, IMP => ADP,ATP (module M00049, partly present):
1. IMP => N6-(1,2-Dicarboxyethyl)-AMP. Reaction R01135.
2. N6-(1,2-Dicarboxyethyl)-AMP => AMP. Reaction R01083.
3. AMP <=> ADP. ATP + AMP <=> 2 ADP (R00127, EC 2.7.4.3). Catalysed by adenylate kinase: GL50803_0028234, GL50803_004849; adenylate kinase: GL50803_0017258.
4. ADP <=> ATP. ATP + NDP <=> ADP + Nucleoside triphosphate (R00331, EC 2.7.4.6). Catalysed by nucleoside-diphosphate kinase: GL50803_0011301, GL50803_0014135.

Guanine ribonucleotide biosynthesis, IMP => GDP,GTP (module M00050, partly present):
1. IMP => Xanthosine 5'-phosphate. Reaction R01130.
2. Xanthosine 5'-phosphate => GMP. Reaction R01230 or R01231.
3. GMP <=> GDP. ATP + GMP <=> ADP + GDP (R00332, EC 2.7.4.8). Catalysed by guanylate kinase: GL50803_007203.
4. GDP <=> GTP. ATP + GDP <=> ADP + GTP (R00330, EC 2.7.4.6). Catalysed by nucleoside-diphosphate kinase: GL50803_0011301, GL50803_0014135.

Further reactions:
- IMP => Inosine. IMP + H2O <=> Inosine + Orthophosphate (R01126, EC 3.1.3.5). Catalysed by 5'-nucleotidase: GL50803_00678.
- AMP => Adenosine. AMP + H2O <=> Adenosine + Orthophosphate (R00183, EC 3.1.3.5). Catalysed by 5'-nucleotidase: GL50803_00678.
- GMP => Guanosine. GMP + H2O <=> Guanosine + Orthophosphate (R01227, EC 3.1.3.5). Catalysed by 5'-nucleotidase: GL50803_00678.
- D-Ribose 5-phosphate => 5-Phospho-alpha-D-ribose 1-diphosphate. ATP + D-Ribose 5-phosphate <=> AMP + 5-Phospho-alpha-D-ribose 1-diphosphate (R01049, EC 2.7.6.1). Catalysed by ribose-phosphate pyrophosphokinase: GL50803_0021750.
- Deoxyadenosine => dAMP. ATP + Deoxyadenosine <=> ADP + dAMP (R02089, EC 2.7.1.76). Catalysed by deoxyadenosine/deoxycytidine kinase: GL50803_0017451.
- dAMP <=> dADP. ATP + dAMP <=> ADP + dADP (R01547, EC 2.7.4.3). Catalysed by adenylate kinase: GL50803_0028234, GL50803_004849; adenylate kinase: GL50803_0017258.
- dADP <=> dATP. ATP + dADP <=> ADP + dATP (R01137, EC 2.7.4.6). Catalysed by nucleoside-diphosphate kinase: GL50803_0011301, GL50803_0014135.
- dAMP <=> Deoxyadenosine. dAMP + H2O <=> Deoxyadenosine + Orthophosphate (R02088, EC 3.1.3.5). Catalysed by 5'-nucleotidase: GL50803_00678.
- Xanthosine 5'-phosphate => Xanthosine. Xanthosine 5'-phosphate + H2O <=> Xanthosine + Orthophosphate (R02719, EC 3.1.3.5). Catalysed by 5'-nucleotidase: GL50803_00678.
- ADP => P1,P4-Bis(5'-adenosyl)tetraphosphate. ADP + ATP <=> Orthophosphate + P1,P4-Bis(5'-adenosyl)tetraphosphate (R00126, EC 2.7.7.53). Catalysed by sulfate adenylyltransferase (ADP) / ATP adenylyltransferase: GL50803_007800.
- dGDP <=> dGTP. ATP + dGDP <=> ADP + dGTP (R01857, EC 2.7.4.6). Catalysed by nucleoside-diphosphate kinase: GL50803_0011301, GL50803_0014135.
- dGMP <=> Deoxyguanosine. dGMP + H2O <=> Deoxyguanosine + Orthophosphate (R01968, EC 3.1.3.5). Catalysed by 5'-nucleotidase: GL50803_00678.
- dGMP <=> dGDP. ATP + dGMP <=> ADP + dGDP (R02090, EC 2.7.4.8). Catalysed by guanylate kinase: GL50803_007203.
- dZMP => dZDP. dZMP + ATP <=> dZDP + ADP (R12852, EC 2.7.4.8). Catalysed by guanylate kinase: GL50803_007203.
- dZDP => dZTP. dZDP + ATP <=> dZTP + ADP (R12853, EC 2.7.4.6). Catalysed by nucleoside-diphosphate kinase: GL50803_0011301, GL50803_0014135.
- IDP <=> ITP. ATP + IDP <=> ADP + ITP (R00722, EC 2.7.4.6). Catalysed by nucleoside-diphosphate kinase: GL50803_0011301, GL50803_0014135.
- ADP-ribose => alpha-D-Ribose 1-phosphate. ADP-ribose + H2O <=> alpha-D-Ribose 1-phosphate + AMP (R01885, EC 3.6.1.21). Catalysed by ADP-sugar diphosphatase: GL50803_004204.
- alpha-D-Ribose 1-phosphate <=> D-Ribose 5-phosphate (R01057, EC 5.4.2.2, 5.4.2.7). Catalysed by phosphoglucomutase / phosphopentomutase: GL50803_0011448, GL50803_0017254.
- dIDP <=> dITP. ATP + dIDP <=> ADP + dITP (R03530, EC 2.7.4.6). Catalysed by nucleoside-diphosphate kinase: GL50803_0011301, GL50803_0014135.
- Adenylyl sulfate => P1,P4-Bis(5'-adenosyl)tetraphosphate. Adenylyl sulfate + ATP <=> Sulfate + P1,P4-Bis(5'-adenosyl)tetraphosphate (R01618, EC 2.7.7.53). Catalysed by sulfate adenylyltransferase (ADP) / ATP adenylyltransferase: GL50803_007800.

Modules complete in this genome:
- PRPP biosynthesis, ribose-5P => PRPP (M00005)
